Organism: Sphaerisporangium album. Proteins placed by automatic annotation (unreviewed entries).

Sub-pathway: 1,4-dihydroxy-2-naphthoate from chorismate
Step 2 of 7: 2-succinyl-5-enolpyruvyl-6-hydroxy-3-cyclohexene-1-carboxylic-acid synthase (EC 2.2.1.9). Genes: menD (DQ384_28430, A0A367F8X7)
  isochorismate + 2-oxoglutarate + H(+) = 5-enolpyruvoyl-6-hydroxy-2-succinyl-cyclohex-3-ene-1-carboxylate + CO2 [RHEA:25593]
Step 6 of 7: 1,4-dihydroxy-2-naphthoyl-CoA synthase (EC 4.1.3.36). Genes: menB (DQ384_04125, A0A367FQL9)
  2-succinylbenzoyl-CoA + H(+) = 1,4-dihydroxy-2-naphthoyl-CoA + H2O [RHEA:26562]

Not placed at a step:
Other members. Genes: menC (DQ384_15085, A0A367FLA5)

Pathway: 1,4-dihydroxy-2-naphthoate biosynthesis (quinol/quinone metabolism) in Sphaerisporangium album.
